Organism: Lotus japonicus
Source: MapMan bin assignment (MapMan store resource 543)

Genes assigned to this bin (1):
- lotjagi5g1v0308400

MapMan bin: External stimuli response > pathogen > effector-triggered immunity (ETI) network > regulatory protein (RAR1)
Identifier: 26.9.2.5
Parent bin: External stimuli response > pathogen > effector-triggered immunity (ETI) network
